# Sulfur relay system - Clavelina lepadiformis (light-bulb sea squirt)
KEGG pathway clep04122
Organism: Clavelina lepadiformis (light-bulb sea squirt) (Eukaryotes > Animals > other Chordates > Tunicates)
Derived from the reference map by orthology, which does not show that the pathway is active here.
Only part of this genome's gene assignments is listed here.
Class: Genetic Information Processing > Folding, sorting and degradation

## Interactions and regulation (reference wiring, genes placed by orthology)
* Key: -> activation, -| inhibition, => induced expression, =| repressed expression, --- binding, -+- dissociation, ..> indirect effect, -/- lost interaction, ... state change.
* 143451704 [CTU1] -> 143462483 [CTU2]
* 143461668 [iscS] -> 143451334 [MOCS3]
* 143470264 [MOCS2B] --- 143451334 [MOCS3]

## Genes
* 143470264: molybdopterin synthase catalytic subunit [K03635; EC 2.8.1.12]
* 143461668: cysteine desulfurase [K04487; EC 2.8.1.7]
* 143451334: adenylyltransferase and sulfurtransferase [K11996; EC 2.7.7.80, 2.8.1.11]
* 143451704: cytoplasmic tRNA 2-thiolation protein 1 [K14168; EC 2.7.7.-]
* 143462483: cytoplasmic tRNA 2-thiolation protein 2 [K14169]
